Membrane Lipid Metabolism in Desulfovibrio mexicanus DSM 13116
Subsystem of EMBL GEMs Desulfovibrio mexicanus DSM 13116, a genome-scale metabolic model of Desulfovibrio mexicanus DSM 13116. It holds 31 reactions and 5 genes.
The model file names no subsystems; reactions are grouped by the subsystem or pathway that their identifiers have in BiGG, VMH, KEGG or MetaCyc, so a group may be only a fragment of its pathway.

- Butanoyl-CoA + FAD <=> Crotonoyl-CoA + FADH2 in the cytosol. Acyl-CoA dehydrogenase (butanoyl-CoA) (EC 1.3.99.3), no gene assigned.
- (S)-3-Hydroxybutanoyl-CoA <=> Crotonoyl-CoA + H2O in the cytosol. 3-hydroxyacyl-CoA dehydratase (3-hydroxybutanoyl-CoA) (EC 4.2.1.55), no gene assigned.
- Tetradecenoyl-CoA (n-C14:1CoA) <=> Trans-Tetradec-2-enoyl-CoA in the cytosol. 3-cis-2-trans-enoyl-CoA isomerase (EC 5.3.3.8), encoded by WP_089275137.1.
- (S)-3-Hydroxytetradecanoyl-CoA <=> H2O + Trans-Tetradec-2-enoyl-CoA in the cytosol. 3-hydroxyacyl-CoA dehydratase (3-hydroxytetradecanoyl-CoA) (EC 4.2.1.74), no gene assigned.
- Hexadecenoyl-CoA (n-C16:1CoA) <=> Trans-Hexadec-2-enoyl-CoA in the cytosol. 3-cis-2-trans-enoyl-CoA isomerase (EC 5.3.3.8), encoded by WP_089275137.1.
- (S)-3-Hydroxyhexadecanoyl-CoA <=> H2O + Trans-Hexadec-2-enoyl-CoA in the cytosol. 3-hydroxyacyl-CoA dehydratase (3-hydroxyhexadecanoyl-CoA) (EC 4.2.1.74), no gene assigned.
- Octadecenoyl-CoA (n-C18:1CoA) <=> Trans-Octadec-2-enoyl-CoA in the cytosol. 3-cis-2-trans-enoyl-CoA isomerase (EC 5.3.3.8), encoded by WP_089275137.1.
- (S)-3-Hydroxyoctadecanoyl-CoA <=> H2O + Trans-Octadec-2-enoyl-CoA in the cytosol. 3-hydroxyacyl-CoA dehydratase (3-hydroxyoctadecanoyl-CoA) (EC 4.2.1.134), no gene assigned.
- (S)-3-Hydroxybutanoyl-CoA + NAD+ => Acetoacetyl-CoA + H+ + NADH in the cytosol. 3-hydroxyacyl-CoA dehydrogenase (acetoacetyl-CoA) (EC 1.1.1.35), encoded by WP_089275137.1.
- 2 Acetyl-CoA <=> Acetoacetyl-CoA + CoA in the cytosol. Acetyl-CoA C-acetyltransferase (EC 2.3.1.9), no gene assigned.
- (S)-3-Hydroxyhexadecanoyl-CoA + NAD+ => 3-Oxohexadecanoyl-CoA + H+ + NADH in the cytosol. 3-hydroxyacyl-CoA dehydrogenase (3-oxohexadecanoyl-CoA) (EC 1.1.1.35), encoded by WP_089275137.1.
- Acetyl-CoA + Tetradecanoyl-CoA (n-C14:0CoA) <=> 3-Oxohexadecanoyl-CoA + CoA in the cytosol. Acetyl-CoA C-acyltransferase (tetradecanoyl-CoA) (r) (EC 2.3.1.9), no gene assigned.
- (S)-3-Hydroxyoctadecanoyl-CoA + NAD+ => 3-Oxooctadecanoyl-CoA + H+ + NADH in the cytosol. 3-hydroxyacyl-CoA dehydrogenase (3-oxooctadecanoyl-CoA) (EC 1.1.1.35), encoded by WP_089275137.1.
- 3-Oxooctadecanoyl-CoA + CoA <=> Acetyl-CoA + Palmitoyl-CoA (n-C16:0CoA) in the cytosol. Acetyl-CoA acyltransferase (hexadecanoyl-CoA), (r), no gene assigned.
- Acetyl-CoA + Dodecanoyl-CoA (n-C12:0CoA) <=> 3-Oxotetradecanoyl-CoA + CoA in the cytosol. Acetyl-CoA C-acyltransferase (dodecanoyl-CoA) (r) (EC 2.3.1.9), no gene assigned.
- 3-Oxotetradecanoyl-CoA + H+ + NADH <=> (S)-3-Hydroxytetradecanoyl-CoA + NAD+ in the cytosol. 3-hydroxyacyl-CoA dehydrogenase (3-oxotetradecanoyl-CoA) (EC 1.1.1.35), no gene assigned.
- (S)-3-Hydroxytetradecanoyl-CoA + NAD+ => 3-Oxotetradecanoyl-CoA + H+ + NADH in the cytosol. 3-hydroxyacyl-CoA dehydrogenase (3-oxotetradecanoyl-CoA) (EC 1.1.1.35), encoded by WP_089275137.1.
- Acetyl-CoA + ATP + Bicarbonate => ADP + H+ + Malonyl-CoA + Phosphate in the cytosol. Acetyl-CoA carboxylase (EC 6.4.1.2), no gene assigned.
- Acyl carrier protein + Malonyl-CoA <=> CoA + Malonyl-[acyl-carrier protein] in the cytosol. Malonyl-CoA-ACP transacylase (EC 2.3.1.86), encoded by WP_089274809.1 or (WP_089271923.1 and WP_089274809.1).
- Acetyl-ACP + H+ + Malonyl-[acyl-carrier protein] => Acyl carrier protein + Acetoacetyl-ACP + CO2 in the cytosol. Beta-ketoacyl-ACP synthase (EC 2.3.1.86), encoded by WP_089271919.1 or WP_089271925.1.
- Acyl carrier protein + Acetyl-CoA <=> Acetyl-ACP + CoA in the cytosol. Acetyl-CoA ACP transacylase (EC 2.3.1.86), encoded by WP_089271919.1 or WP_089271925.1 or (WP_089271919.1 and WP_089271923.1).
- Acetyl-CoA + H+ + Malonyl-[acyl-carrier protein] => Acetoacetyl-ACP + CO2 + CoA in the cytosol. Beta-ketoacyl-ACP synthase (2) (EC 2.3.1.180), encoded by WP_089271919.1 or WP_089271925.1.
- H+ + Malonyl-[acyl-carrier protein] => Acetyl-ACP + CO2 in the cytosol. Malonyl-ACP decarboxylase (EC 4.1.1.87), encoded by WP_089271919.1 or WP_089271925.1.
- 3-Oxohexanoyl-CoA + H+ + NADH <=> (S)-3-Hydroxyhexanoyl-CoA + NAD+ in the cytosol. 3-hydroxyacyl-CoA dehydrogenase (3-oxohexanoyl-CoA) (EC 1.1.1.35), no gene assigned.
- (S)-3-Hydroxyhexanoyl-CoA + NAD+ => 3-Oxohexanoyl-CoA + H+ + NADH in the cytosol. 3-hydroxyacyl-CoA dehydrogenase (3-oxohexanoyl-CoA) (EC 1.1.1.35), encoded by WP_089275137.1.
- 3-Oxooctanoyl-CoA + H+ + NADH <=> (S)-3-Hydroxyoctanoyl-CoA + NAD+ in the cytosol. 3-hydroxyacyl-CoA dehydrogenase (3-oxooctanoyl-CoA) (EC 1.1.1.35), no gene assigned.
- (S)-3-Hydroxyoctanoyl-CoA + NAD+ => 3-Oxooctanoyl-CoA + H+ + NADH in the cytosol. 3-hydroxyacyl-CoA dehydrogenase (3-oxooctanoyl-CoA) (EC 1.1.1.35), encoded by WP_089275137.1.
- 3-Oxodecanoyl-CoA + H+ + NADH <=> (S)-3-Hydroxydecanoyl-CoA + NAD+ in the cytosol. 3-hydroxyacyl-CoA dehydrogenase (3-oxodecanoyl-CoA) (EC 1.1.1.35), no gene assigned.
- (S)-3-Hydroxydecanoyl-CoA + NAD+ => 3-Oxodecanoyl-CoA + H+ + NADH in the cytosol. 3-hydroxyacyl-CoA dehydrogenase (3-oxodecanoyl-CoA) (EC 1.1.1.35), encoded by WP_089275137.1.
- 3-Oxododecanoyl-CoA + H+ + NADH <=> (S)-3-Hydroxydodecanoyl-CoA + NAD+ in the cytosol. 3-hydroxyacyl-CoA dehydrogenase (3-oxododecanoyl-CoA) (EC 1.1.1.35), no gene assigned.
- (S)-3-Hydroxydodecanoyl-CoA + NAD+ => 3-Oxododecanoyl-CoA + H+ + NADH in the cytosol. 3-hydroxyacyl-CoA dehydrogenase (3-oxododecanoyl-CoA) (EC 1.1.1.35), encoded by WP_089275137.1.

Genes: WP_089271919.1, WP_089271925.1, WP_089271923.1, WP_089275137.1, WP_089274809.1